Glycolysis in Fictibacillus macauensis ZFHKF-1

Class: Carbohydrate degradation. Proteins placed by automatic annotation (unreviewed entries).

Sub-pathway: D-glyceraldehyde 3-phosphate and glycerone phosphate from D-glucose
Step 2 of 4: glucose-6-phosphate isomerase (EC 5.3.1.9). Genes: pgi (A374_10243, I8UFL9)
  alpha-D-glucose 6-phosphate = beta-D-fructose 6-phosphate [RHEA:11816]
Step 3 of 4: 6-phosphofructokinase (EC 2.7.1.11). Genes: pfkA (A374_09398, I8J106)
  beta-D-fructose 6-phosphate + ATP = beta-D-fructose 1,6-bisphosphate + ADP + H(+) [RHEA:16109]

Sub-pathway: D-glyceraldehyde 3-phosphate from glycerone phosphate
Step 1 of 1: triose-phosphate isomerase (EC 5.3.1.1). Genes: tpiA (A374_02279, I8UJQ1)
  D-glyceraldehyde 3-phosphate = dihydroxyacetone phosphate [RHEA:18585]

Sub-pathway: pyruvate from D-glyceraldehyde 3-phosphate
Step 2 of 5: phosphoglycerate kinase (EC 2.7.2.3). Genes: pgk (A374_02274, I8AM67)
  (2R)-3-phosphoglycerate + ATP = (2R)-3-phospho-glyceroyl phosphate + ADP [RHEA:14801]
Step 3 of 5: phosphoglycerate mutase (2,3-diphosphoglycerate-dependent) (EC 5.4.2.11); phosphoglycerate mutase (2,3-diphosphoglycerate-independent) (EC 5.4.2.12). Genes: gpmI (A374_02284, I8AMW4), gpmA (A374_13780, I8IZ49)
  (2R)-2-phosphoglycerate = (2R)-3-phosphoglycerate [RHEA:15901]
Step 4 of 5: phosphopyruvate hydratase (EC 4.2.1.11). Genes: eno (A374_02289, I8UJJ8)
  (2R)-2-phosphoglycerate = phosphoenolpyruvate + H2O [RHEA:10164]
Step 5 of 5: pyruvate kinase (EC 2.7.1.40). Genes: A374_09393 (I8UEW6)
  pyruvate + ATP = phosphoenolpyruvate + ADP + H(+) [RHEA:18157]
